L-threonine biosynthesis in Meiothermus granaticius NBRC 107808

Class: Amino-acid biosynthesis. Proteins placed by automatic annotation (unreviewed entries).

Sub-pathway: L-threonine from L-aspartate
Step 1 of 5: aspartate kinase (EC 2.7.2.4). Genes: ask (Mgrana_01084, A0A399FDP1)
  L-aspartate + ATP = 4-phospho-L-aspartate + ADP [RHEA:23776]
Step 2 of 5: aspartate-semialdehyde dehydrogenase (EC 1.2.1.11). Genes: asd2 (Mgrana_02266, A0A399F6U3)
  L-aspartate 4-semialdehyde + phosphate + NADP(+) = 4-phospho-L-aspartate + NADPH + H(+) [RHEA:24284]
Step 4 of 5: homoserine kinase (EC 2.7.1.39). Genes: thrB (Mgrana_02524, A0A399F4G7)
  L-homoserine + ATP = O-phospho-L-homoserine + ADP + H(+) [RHEA:13985]
Step 5 of 5: threonine synthase (EC 4.2.3.1). Genes: thrC (Mgrana_00352, A0A399FE63)
  O-phospho-L-homoserine + H2O = L-threonine + phosphate [RHEA:10840]

Not placed at a step:
Other members. Genes: hom (Mgrana_00353, A0A399FC45)
